Organism: Arabidopsis lyrata
Source: AlyrataCyc enzyme list, placed on PMN pathways by enzyme name (computationally predicted pathway/genome database)

Reactions in order:
1. gibberellin A12 + a reduced [NADPH-hemoprotein reductase] + dioxygen => gibberellin A53 + an oxidized [NADPH-hemoprotein reductase] + H2O (EC 1.14.14)
   no enzyme is linked to this step in the database
2. gibberellin A53 + 2-oxoglutarate + dioxygen => gibberellin44 (open lactone form) + CO2 + succinate (EC 1.14.11)
   enzyme: (gibberellin-53), 2-oxoglutarate:oxygen oxidoreductase, encoded by AL6G17420, AL3G32390, AL8G38990, AL8G26100, AL1G52140, AL7G27710
3. gibberellin44 (open lactone form) + 2-oxoglutarate + dioxygen => H2O + gibberellin A19 + succinate + CO2 (EC 1.14.11.12)
   enzyme: (gibberellin-44), 2-oxoglutarate:oxygen oxidoreductase, encoded by AL6G17420, AL3G32390, AL8G38990, AL8G26100, AL1G52140, AL7G27710
4. gibberellin A19 + 2-oxoglutarate + dioxygen => H+ + gibberellin A20 + 2 CO2 + succinate (EC 1.14.11)
   enzyme: (gibberellin-19), 2-oxoglutarate:oxygen oxidoreductase, encoded by AL6G17420, AL3G32390, AL8G38990, AL8G26100, AL1G52140, AL7G27710
5. gibberellin A20 + 2-oxoglutarate + dioxygen => gibberellin A1 + succinate + CO2 (EC 1.14.11.15)
   no enzyme is linked to this step in the database
6. gibberellin A19 + 2-oxoglutarate + dioxygen => H+ + gibberellin A17 + succinate + CO2 (EC 1.14.11)
   no enzyme is linked to this step in the database
   follows step 3
7. H+ + gibberellin44 (open lactone form) + 2-oxoglutarate + dioxygen => gibberellin A38 + succinate + CO2 + H2O (EC 1.14.11)
   no enzyme is linked to this step in the database
   follows step 2

Genes (6): AL6G17420, AL3G32390, AL8G38990, AL8G26100, AL1G52140, AL7G27710

This is the pathway gibberellin biosynthesis III (early C-13 hydroxylation)

Identifier: PWY-5035
Pathway class: Gibberellin biosynthesis
Linked pathways: gibberellin A12 -> GA12 biosynthesis
Evidence in the reference record: experimental

Summary (from the reference record of this pathway):
General Information: At the time of this review, 136 fully characterized gibberellins (starting with GA1 [PMID 5638147]) have been identified in more than a hundred vascular plant species, seven bacteria and seven fungi [PMID 11986764]. Of these gibberellins only a few have biological activity. Many of the GAs identified early in the history of the discovery of these hormones are the ones which possess the highest biological activity. These include GA1, GA3, GA4, GA5, GA6 and GA7. GA1 is the most active GA for stem elongation in Zea mays and Pisum sativum, while GA4 is the most active GA in Cucurbitaceae and in Arabidopsis thaliana. GA3 (gibberellic acid), on the other hand, has been identified in more than 40 plants and is the major GA in the fungus Gibberella fujikuroi. GA3 is used commercially to promote seed germination, stem elongation and fruit growth. In Lolium, GA5 and GA6 have been shown to enhance flowering, whilst GA1 and GA4 enhanced stem elongation [PMID 12475622]. Gibberellins are diterpenes which, in higher plants, are synthesized in the plastids from glyceraldehyde-3-phosphate and pyruvate via the isopentenyl diphosphate (IPP). They all have either 19 or 20 carbon units grouped into either four or five ring systems (see C20 skeleton and C19 skeleton, respectively). The fifth ring is a lactone ring. GAs containing a tetracyclic ent-gibberellane structure (C20 skeleton) are called C20-GAs, whereas GAs containing a pentacyclic 20-nor-ent-gibberellane structure (C19 skeleton) are called C19-GAs. C20-GAs do not usually have biological activity but can be metabolized to active C19-GAs (note that not all C19-GAs are bioactive). Gibberellins are believed to be synthesized in young tissues of the shoot and also the developing seed. It is uncertain whether young root tissues also produce gibberellins. There is also some evidence that leaves may be the source of some biosynthesis.Active gibberellins show many physiological effects, each depending on the type of gibberellin present as well as the species of plant. Some of the physiological processes stimulated by gibberellins are: i) stimulation of stem elongation by stimulating cell division and elongation, ii) stimulation of bolting/flowering in response to long days, iii) interruption of seed dormancy in plants requiring stratification or light to induce germination, iv) stimulation of enzyme production (α-amylases) in germinating cereal grains for mobilization of seed reserves, v) induction of maleness in dioecious flowers (sex expression), vi) parthenocarpic (seedless) fruit development, and vii) delay of senescence in leaves and citrus fruits. Certain commercial chemicals which are used to stunt growth do so in part because they block the synthesis of gibberellins. Some of these chemicals are phosphon D, amo-1618, cycocel, ancymidol and paclobutrazol (more inhibitors of GA biosynthesis can be found in ). During active growth, the plant will maintain gibberellin homeostasis by metabolizing most gibberellins by rapid hydroxylation to inactive conjugates. Active gibberellin A3 is degraded much slower which helps to explain the symptoms observed in the disease bakanae caused by the rice pathogen Gibberella fujikuroi. This pathogen produces large amounts of GA3 which it secretes. Inactive conjugates might be stored or translocated via the phloem and xylem before their release (activation) at the proper time and in the proper tissue. This Pathway: GA12, the first true gibberellin is synthesized in plastids (see GA12 biosynthesis). It is then further oxidized in the cytosol to a wide range of gibberellins. Depending on the sequence of hydroxylation at the 3β- and 13-positions, parallel pathways branch from GA12 to the C19-GAs, the number and prevalence of these branch pathways varying from species to species. The presence of the early 13-hydroxylation branch pathway, a pathway originating from GA12 via GA53 and leading to the hydroxylated C19 GA1 has been demonstrated in many species including maize, rice, pea and Arabidopsis thaliana [PMID 10557253, 11117879, 9154988, 7630935]. Enzymes: The reactions of this pathway are catalyzed by 2-oxoglutarate-dependent dioxygenases. The first step of this pathway is performed by a gibberellin 13-hydroxylase which to date has not been identified in any of the plant species studied. This elusive enzyme allows for the conversion of GA12 to GA53. The following enzyme of this pathway, gibberellin 20-oxidase, catalyzes the removal of C-20, thereby forming the C19-skeleton in GA20. This enzyme performs the sequential oxidation of C-20 to the alcohol and aldehyde, followed by the removal of the C atom through formation of the 4, 10-lactone ring. The alcohol intermediate (GA44) must be in its open lactone form (free alcohol) to be catalyzed by the enzyme. It is however extracted from plants in its closed δ-lactone form (GIBBERELLIN-44) which is no longer oxidized by GA20-oxidases. Although it is not certain whether this form occurs naturally in planta or is an artifact of the extraction procedure, it is interesting to note that spinach cell-free extracts contain an enzyme able to catalyze the conversion of the δ-lactone form to its free alcohol form. Additional oxidation reactions leading to the formation of growth-active GAs such as GA1 are performed by gibberellin 3-oxidases which, depending on the species, are varyingly regiospecific.
